# Base excision repair - Limnobaculum parvum
KEGG pathway lpv03410
Organism: Limnobaculum parvum (Prokaryotes > Bacteria > Enterobacteria > Limnobaculum)
Derived from the reference map by orthology, which does not show that the pathway is active here.
Class: Genetic Information Processing > Replication and repair

Base excision repair (BER) is the predominant DNA damage repair pathway for the processing of small base lesions, derived from oxidation and alkylation damages. BER is normally defined as DNA repair initiated by lesion-specific DNA glycosylases and completed by either of the two sub-pathways: short-patch BER where only one nucleotide is replaced and long-patch BER where 2-13 nucleotides are replaced. Each sub-pathway of BER relies on the formation of protein complexes that assemble at the site of the DNA lesion and facilitate repair in a coordinated fashion. This process of complex formation appears to provide an increase in specificity and efficiency to the BER pathway, thereby facilitating the maintenance of genome integrity by preventing the accumulation of highly toxic repair intermediates.

Genes:
  HYN51_01760: endonuclease III [K10773; EC 3.2.2.-, 4.2.99.18]
  HYN51_05015: uracil-DNA glycosylase [K03648; EC 3.2.2.27]
  HYN51_12695: adenine DNA glycosylase [K03575; EC 3.2.2.31]
  HYN51_09050: bifunctional DNA-formamidopyrimidine glycosylase/DNA-(apurinic or apyrimidinic site) lyase [K10563; EC 3.2.2.23, 4.2.99.18]
  HYN51_03290: endonuclease VIII [K05522; EC 3.2.2.-, 4.2.99.18]
  HYN51_15000: DNA-3-methyladenine glycosylase 2 family protein [K13529; EC 3.2.2.21]
  HYN51_10585: DNA-3-methyladenine glycosylase I [K01246; EC 3.2.2.20]
  HYN51_06945: G/U mismatch-specific DNA glycosylase [K03649; EC 3.2.2.28]
  HYN51_15725: deoxyribonuclease IV [K01151; EC 3.1.21.2]
  HYN51_10610: DNA polymerase I [K02335; EC 2.7.7.7]
  HYN51_13070: single-stranded-DNA-specific exonuclease RecJ [K07462; EC 3.1.-.-]
  HYN51_10725: NAD-dependent DNA ligase LigB [K01972; EC 6.5.1.2]
  ligA (HYN51_14615): NAD-dependent DNA ligase LigA [K01972; EC 6.5.1.2]
